Path2Models BMID000000142642: Amino sugar and nucleotide sugar metabolism
Organism: Methylocystis sp. (strain SC2)
35 reactions and 35 genes.
The model assigns no subsystems; reactions are grouped by the KEGG pathway of their KEGG reaction, so a group may be only a fragment of its pathway. Arrows are two-way because the pipeline did not curate directions.

reaction | equation | compartment | EC | gene rule | PMID
MNXR4351_i: D-mannose 6-phosphate 1,6-phosphomutase | alpha-D-mannose 1-phosphate(2-) <-> D-mannopyranose 6-phosphate(2-) | intracellular | 5.4.2.8 | BN69_3458 | -
MNXR15097_i: Protein-N(pai)-phosphohistidine:sugar N(pai)-phosphotransferase | 2 H(+) + D-mannopyranose 6-phosphate(2-) + Protein histidine <-> D-mannopyranose + Protein N(pi)-phospho-L-histidine | intracellular | 2.7.1.69 | BN69_1294 | -
MNXR2949_i: ATP:D-mannose 6-phosphotransferase | H(+) + D-mannopyranose 6-phosphate(2-) + ADP <-> D-mannopyranose + ATP | intracellular | 2.7.1.1, 2.7.1.7 | BN69_1294 | -
MNXR2783_i: GDP-mannose 4,6-hydro-lyase (GDP-4-dehydro-6-deoxy-D-mannose-forming) | H2O + GDP-4-dehydro-6-deoxy-alpha-D-mannose(2-) <-> GDP-alpha-D-mannose | intracellular | 4.2.1.47 | BN69_2010 | -
MNXR55998_i: UDP-glucose 4-epimerase | UDP-D-glucose(2-) <-> UDP-alpha-D-galactose | intracellular | 5.1.3.2 | BN69_1091 or BN69_2080 or BN69_3018 | -
MNXR56013_i: UDP-glucose:alpha-D-galactose-1-phosphate uridylyltransferase | alpha-D-galactose 1-phosphate(2-) + UDP-D-glucose(2-) <-> alpha-D-glucose 1-phosphate(2-) + UDP-alpha-D-galactose | intracellular | 2.7.7.12 | BN69_1233 | -
MNXR34277_i: alpha-D-Glucose 1-phosphate 1,6-phosphomutase | alpha-D-glucose 6-phosphate(2-) <-> alpha-D-glucose 1-phosphate(2-) | intracellular | 5.4.2.10, 5.4.2.2, 5.4.2.5, 5.4.2.6, 5.4.2.8 | BN69_2936 or BN69_3458 | -
MNXR37123_i: UTP:alpha-D-glucose-1-phosphate uridylyltransferase | H(+) + diphosphate(3-) + UDP-D-glucose(2-) <-> H(+) + UTP (3-) + alpha-D-glucose 1-phosphate(2-) | intracellular | 2.7.7.9 | BN69_1090 | -
MNXR33817_i: CTP:alpha-D-glucose-1-phosphate cytidylyltransferase | H(+) + diphosphate(3-) + CDP-D-glucose(2-) <-> H(+) + CTP(3-) + alpha-D-glucose 1-phosphate(2-) | intracellular | 2.7.7.33 | BN69_1214 | -
MNXR33815_i: ATP:alpha-D-glucose-1-phosphate adenylyltransferase | H(+) + ATP + alpha-D-glucose 1-phosphate(2-) <-> diphosphate(3-) + ADP-D-glucose | intracellular | 2.7.7.27 | BN69_1968 | -
MNXR5200_i: UTP:N-acetyl-alpha-D-glucosamine-1-phosphate uridylyltransferase | H(+) + diphosphate(3-) + UDP-N-acetyl-alpha-D-glucosamine(2-) <-> H(+) + UTP (3-) + N-acetyl-alpha-D-glucosamine 1-phosphate(2-) | intracellular | 2.7.7.23 | BN69_0700 | -
MNXR2417_i: Acetyl-CoA:D-glucosamine-1-phosphate N-acetyltransferase | H(+) + CoA + N-acetyl-alpha-D-glucosamine 1-phosphate(2-) <-> acetyl-CoA(4-) + alpha-D-glucosamine 1-phosphate(1-) | intracellular | 2.3.1.157 | BN69_0700 | -
MNXR375_i: acetyl-CoA:D-glucosamine-6-phosphate N-acetyltransferase | H(+) + CoA + N-acetyl-D-glucosamine 6-phosphate <-> acetyl-CoA(4-) + 2-ammonio-2-deoxy-D-glucopyranose 6-phosphate(1-) | intracellular | 2.3.1.4 | BN69_2545 | -
MNXR37162_i: L-glutamine:D-fructose-6-phosphate isomerase (deaminating) | L-glutamine zwitterion + beta-D-fructofuranose 6-phosphate(2-) <-> 2-ammonio-2-deoxy-D-glucopyranose 6-phosphate(1-) + L-glutamate | intracellular | 2.6.1.16 | BN69_0699 or BN69_2546 or BN69_2802 | -
MNXR542_i: N-Acetyl-D-glucosamine-6-phosphate amidohydrolase | H2O + N-acetyl-D-glucosamine 6-phosphate <-> acetate + 2-ammonio-2-deoxy-D-glucopyranose 6-phosphate(1-) | intracellular | 3.5.1.25 | BN69_2545 | -
MNXR4183_i: D-Glucosamine 1-phosphate 1,6-phosphomutase | alpha-D-glucosamine 1-phosphate(1-) <-> 2-ammonio-2-deoxy-D-glucopyranose 6-phosphate(1-) | intracellular | 5.4.2.10, 5.4.2.2 | BN69_0414 | -
MNXR37125_i: D-glucosamine-6-phosphate aminohydrolase (ketol isomerizing) | H2O + 2-ammonio-2-deoxy-D-glucopyranose 6-phosphate(1-) <-> NH4(+) + beta-D-fructofuranose 6-phosphate(2-) | intracellular | 3.5.99.6 | BN69_2802 or BN69_0699 or BN69_2546 | -
MNXR35757_i: alpha-D-Glucose 6-phosphate ketol-isomerase | beta-D-fructofuranose 6-phosphate(2-) <-> alpha-D-glucose 6-phosphate(2-) | intracellular | 5.3.1.9 | BN69_3623 | -
MNXR14890_i: ATP:alpha-D-glucose 6-phosphotransferase | H(+) + alpha-D-glucose 6-phosphate(2-) + ADP <-> ATP + alpha-D-glucose | intracellular | 2.7.1.1, 2.7.1.2 | BN69_1880 | -
MNXR14977_i: Polyphosphate:D-glucose 6-phosphotransferase | an oligophosphate + alpha-D-glucose <-> an oligophosphate + alpha-D-glucose 6-phosphate(2-) | intracellular | 2.7.1.63 | BN69_1880 | -
MNXR35952_i: ATP:D-fructose 6-phosphotransferase | H(+) + ADP + beta-D-fructofuranose 6-phosphate(2-) <-> beta-D-fructofuranose + ATP | intracellular | 2.7.1.1, 2.7.1.4 | BN69_0626 | -
MNXR55540_i: UTP:alpha-D-galactose-1-phosphate uridylyltransferase | H(+) + diphosphate(3-) + UDP-alpha-D-galactose <-> H(+) + UTP (3-) + alpha-D-galactose 1-phosphate(2-) | intracellular | 2.7.7.10 | BN69_1233 | -
MNXR32659_i: ATP:D-galactose 1-phosphotransferase | H(+) + alpha-D-galactose 1-phosphate(2-) + ADP <-> ATP + D-galactopyranose | intracellular | 2.7.1.6 | BN69_1234 | -
MNXR5459_i: UDP-glucuronate 4-epimerase | UDP-alpha-D-galacturonate <-> UDP-alpha-D-glucuronate(3-) | intracellular | 5.1.3.6 | BN69_2304 or BN69_2393 | -
MNXR24865_i: UDP-glucose:NAD+ 6-oxidoreductase | H2O + UDP-D-glucose(2-) + 2 NAD(+) <-> 3 H(+) + 2 NADH(2-) + UDP-alpha-D-glucuronate(3-) | intracellular | 1.1.1.22 | BN69_2083 or BN69_2224 | -
MNXR56251_i: UDP-N-acetylmuramate:NADP+ oxidoreductase | H(+) + NADH(2-) + UDP-N-acetyl-3-O-(1-carboxylatovinyl)-alpha-D-glucosamine <-> UDP-N-acetyl-alpha-D-muramate + NAD(+) | intracellular | 1.1.1.158 | BN69_0673 | -
MNXR60312_i: R06894 | H2O + 2 NAD(+) + UDP-N-acetyl-alpha-D-galactosamine <-> 2 H(+) + H(+) + 2 NADH(2-) + UDP-N-2-acetamido-2-deoxy-alpha-D-glucuronate | intracellular | 1.1.1.- | BN69_2394 | -
MNXR55988_i: UDP-N-acetylmuramate:NADP+ oxidoreductase | H(+) + UDP-N-acetyl-3-O-(1-carboxylatovinyl)-alpha-D-glucosamine + NADPH <-> NADP(+) + UDP-N-acetyl-alpha-D-muramate | intracellular | 1.1.1.158 | BN69_0673 | -
MNXR55977_i: UDP-N-acetyl-D-glucosamine 2-epimerase | H2O + UDP-N-acetyl-alpha-D-glucosamine(2-) <-> H(+) + UDP + N-acetyl-alpha-D-mannosamine | intracellular | 3.2.1.-, 3.2.1.183, 5.1.3.14 | BN69_1545 or BN69_2369 | -
MNXR55976_i: UDP-N-acetyl-D-glucosamine 2-epimerase | UDP-N-acetyl-alpha-D-glucosamine(2-) <-> UDP-N-acetyl-alpha-D-mannosamine | intracellular | 5.1.3.14 | BN69_1545 or BN69_2369 | -
MNXR55980_i: Phosphoenolpyruvate:UDP-N-acetyl-D-glucosamine 1-carboxyvinyl-transferase | UDP-N-acetyl-alpha-D-glucosamine(2-) + phosphoenolpyruvate <-> UDP-N-acetyl-3-O-(1-carboxylatovinyl)-alpha-D-glucosamine + phosphate | intracellular | 2.5.1.7 | BN69_1087 | -
MNXR393_i: N-acetylmuramate 6-phosphate hydro-lyase (N-acetyl-D-glucosamine 6-phosphate forming) | (R)-lactate + N-acetyl-D-glucosamine 6-phosphate <-> N-acetyl-beta-muramate 6-phosphate + H2O | intracellular | 4.2.1.126 | BN69_2547 | -
MNXR26473_i: CDP-3,6-dideoxy-D-glucose 2-epimerase | CDP-3,6-dideoxy-D-mannose(2-) <-> CDP-3,6-dideoxy-D-glucose(2-) | intracellular | 5.1.3.10 | BN69_3019 | -
MNXR5635_i: chitobiose N-acetylglucosaminohydrolase | N,N'-diacetylchitobiose + H2O <-> 2 N-acetyl-D-glucosamine | intracellular | 3.2.1.52 | BN69_0060 or BN69_2548 | -
MNXR15051_i: CDPglucose 4,6-hydro-lyase | CDP-4-dehydro-6-deoxy-D-glucose(2-) + H2O <-> CDP-D-glucose(2-) | intracellular | 4.2.1.45 | BN69_1215 | -